Enterobacter roggenkampii isolate 2024CK-01530

Carbohydrate-active enzymes of this genome, by CAZy family (locus or protein name [GenBank protein]).
Taxonomy ID: 1812935
Lineage: cellular organisms; Bacteria; Pseudomonadati; Pseudomonadota; Gammaproteobacteria; Enterobacterales; Enterobacteriaceae; Enterobacter; Enterobacter cloacae complex
Glycoside Hydrolases (GH) in 66 proteins; GlycosylTransferases (GT) in 44 proteins; Carbohydrate Esterases (CE) in 6 proteins; Carbohydrate-Binding Modules (CBM) in 12 proteins

GH1 (6): ACF1HB_16360 [XOG75801.1]; ACF1HB_17720 [XOG76049.1]; ACF1HB_00190 [XOG77005.1]; ACF1HB_14780 [XOG75509.1]; ACF1HB_18440 (BglA) [XOG76185.1]; ACF1HB_06530 [XOG78178.1]
GH2 (2): ACF1HB_04840 [XOG77864.1]; ACF1HB_11155 [XOG79051.1]
GH3 (3): ACF1HB_08130 (NagZ) [XOG79119.1]; ACF1HB_09030 [XOG78647.1]; ACF1HB_14740 (BglX) [XOG75501.1]
GH4 (3): ACF1HB_00075 [XOG76983.1]; ACF1HB_16590 [XOG75847.1]; ACF1HB_08840 [XOG78613.1]
GH5 (1): ACF1HB_02555 [XOG77436.1]
GH8 (2): ACF1HB_21610 (BcsZ) [XOG79242.1]; ACF1HB_21650 [XOG79244.1]
GH13 (6): ACF1HB_13880 (AmyA) [XOG79171.1]; ACF1HB_10600 [XOG78947.1]; ACF1HB_11060 (TreY) [XOG79032.1]; ACF1HB_11955 [XOG74991.1]; ACF1HB_00725 [XOG77106.1]; ACF1HB_02315 (TreC) [XOG77396.1]
GH18 (1): ACF1HB_08680 [XOG78582.1]
GH18+CBM5+CBM5 (1): ACF1HB_06925 [XOG78256.1]
GH19+CBM73 (1): ACF1HB_06935 [XOG78258.1]
GH20 (1): ACF1HB_02335 [XOG77399.1]
GH23 (6): ACF1HB_03100 (SltY) [XOG77537.1]; ACF1HB_12805 (EmtA) [XOG75151.1]; ACF1HB_16725 (MltF) [XOG75874.1]; ACF1HB_18710 (MltC) [XOG79212.1]; ACF1HB_06930 (IagB) [XOG78257.1]; ACF1HB_15175 [XOG75582.1]
GH23+CBM50+CBM50 (1): ACF1HB_04080 (MltD) [XOG77717.1]
GH24 (5): ACF1HB_15275 [XOG79187.1]; ACF1HB_17095 [XOG75937.1]; ACF1HB_21545 (fragment) [XOG76750.1]; ACF1HB_08485 [XOG78544.1]; ACF1HB_19455 [XOG76365.1]
GH31 (3): ACF1HB_06555 [XOG78183.1]; ACF1HB_22475 [XOG76907.1]; ACF1HB_00340 (YicI) [XOG77031.1]
GH32 (2): ACF1HB_14630 [XOG75480.1]; ACF1HB_11215 [XOG79061.1]
GH36 (1): ACF1HB_22350 [XOG76882.1]
GH37 (2): ACF1HB_12785 [XOG75147.1]; ACF1HB_21530 [XOG76747.1]
GH38 (1): ACF1HB_06065 (MngB) [XOG78093.1]
GH43 (1): ACF1HB_03610 [XOG77633.1]
GH43+CBM91 (1): ACF1HB_02410 [XOG77412.1]
GH65 (1): ACF1HB_11920 [XOG74985.1]
GH73 (2): ACF1HB_00730 [XOG77107.1]; ACF1HB_08000 (FlgJ) [XOG78458.1]
GH77 (1): ACF1HB_21075 (MalQ) [XOG76664.1]
GH102 (1): ACF1HB_18115 (MltA) [XOG76127.1]
GH103 (1): ACF1HB_17640 (MltB) [XOG76033.1]
GH108 (1): ACF1HB_13645 [XOG75307.1]
GH186 (2): ACF1HB_07845 (MdoG) [XOG78427.1]; ACF1HB_10665 [XOG78959.1]
GHnc (1): ACF1HB_00105 [XOG76989.1]
GT2 (14): ACF1HB_07850 (MdoH) [XOG78428.1]; ACF1HB_00525 [XOG77067.1]; ACF1HB_14315 [XOG75424.1]; ACF1HB_11125 [XOG79045.1]; ACF1HB_21290 (ArnC) [XOG79236.1]; ACF1HB_00475 [XOG77057.1]; ACF1HB_14460 (WcaA) [XOG75449.1]; ACF1HB_19785 (WcaA) [XOG79222.1]; ACF1HB_21620 (BcsA) [XOG76763.1]; ACF1HB_21215 [XOG76690.1]; ACF1HB_00455 [XOG77053.1]; ACF1HB_18950 (PgaC) [XOG76272.1]; ACF1HB_14440 (WcaE) [XOG75446.1]; ACF1HB_14350 [XOG75430.1]
GT2+GTnc (1): ACF1HB_14330 [XOG75427.1]
GT4 (4): ACF1HB_00485 [XOG77059.1]; ACF1HB_14415 (WcaI) [XOG75441.1]; ACF1HB_00490 [XOG77060.1]; ACF1HB_14385 (WcaL) [XOG75435.1]
GT5 (1): ACF1HB_21115 (GlgA) [XOG79234.1]
GT9 (3): ACF1HB_00505 (RfaF) [XOG77063.1]; ACF1HB_00495 (RfaQ) [XOG77061.1]; ACF1HB_00500 (RfaC) [XOG77062.1]
GT19 (1): ACF1HB_03930 (LpxB) [XOG77694.1]
GT20 (1): ACF1HB_13345 (OtsA) [XOG75252.1]
GT26 (1): ACF1HB_21940 (WecG) [XOG76812.1]
GT28 (1): ACF1HB_03510 (MurG) [XOG77613.1]
GT30 (1): ACF1HB_00460 (WaaA) [XOG77054.1]
GT35 (2): ACF1HB_21080 (MalP) [XOG76665.1]; ACF1HB_21110 (GlgP) [XOG76671.1]
GT41 (1): ACF1HB_13855 [XOG75343.1]
GT51 (4): ACF1HB_20165 (MtgA) [XOG76497.1]; ACF1HB_16575 (PbpC) [XOG75844.1]; ACF1HB_03775 (MrcB) [XOG77663.1]; ACF1HB_20985 (MrcA) [XOG76646.1]
GT56 (1): ACF1HB_21950 [XOG76814.1]
GT83 (1): ACF1HB_21275 (ArnT) [XOG76702.1]
GT112 (1): ACF1HB_10000 [XOG78830.1]
GT119 (2): ACF1HB_05720 (MrdB) [XOG78035.1]; ACF1HB_03505 (FtsW) [XOG77612.1]
GT120 (1): ACF1HB_21945 (WzyE) [XOG76813.1]
GTnc (2): ACF1HB_13615 [XOG75302.1]; ACF1HB_14450 (WcaC) [XOG75447.1]
CE4 (1): ACF1HB_07535 (PuuE) [XOG78371.1]
CE4+GH153 (1): ACF1HB_18945 (PgaB) [XOG76271.1]
CE8 (1): ACF1HB_06240 [XOG78120.1]
CE9 (1): ACF1HB_05870 (NagA) [XOG78056.1]
CE11 (1): ACF1HB_03540 (LpxC) [XOG77619.1]
CEnc (1): ACF1HB_08845 (ChbG) [XOG78614.1]
CBM34+GH13 (1): ACF1HB_04530 (MalZ) [XOG77804.1]
CBM48+GH13 (4): ACF1HB_11055 (GlgX) [XOG79031.1]; ACF1HB_21125 (GlgX) [XOG76673.1]; ACF1HB_11065 (TreZ) [XOG79033.1]; ACF1HB_21130 (GlgB) [XOG76674.1]
CBM50 (3): ACF1HB_17875 (NlpD) [XOG76080.1]; ACF1HB_18375 (ActS) [XOG76173.1]; ACF1HB_13145 (MepM) [XOG75214.1]